L-tryptophan biosynthesis in Streptomyces taklimakanensis

Class: Amino-acid biosynthesis. Proteins placed by automatic annotation (unreviewed entries).

Sub-pathway: L-tryptophan from chorismate
Step 1 of 5: anthranilate synthase (EC 4.1.3.27). Genes: trpE (F0L17_05550, A0A6G2B8Q0)
  chorismate + L-glutamine = anthranilate + pyruvate + L-glutamate + H(+) [RHEA:21732]
Step 2 of 5: anthranilate phosphoribosyltransferase (EC 2.4.2.18). Genes: trpD (F0L17_06020, A0A6G2B8X2)
  N-(5-phospho-beta-D-ribosyl)anthranilate + diphosphate = 5-phospho-alpha-D-ribose 1-diphosphate + anthranilate [RHEA:11768]
Step 3 of 5: phosphoribosylanthranilate isomerase (EC 5.3.1.24); 1-(5-phosphoribosyl)-5-[(5-phosphoribosylamino)methylideneamino]imidazole-4-carboxamide isomerase (EC 5.3.1.16). Genes: priA (F0L17_05590, A0A6G2B9N4)
  N-(5-phospho-beta-D-ribosyl)anthranilate = 1-(2-carboxyphenylamino)-1-deoxy-D-ribulose 5-phosphate [RHEA:21540]
  1-(5-phospho-beta-D-ribosyl)-5-[(5-phospho-beta-D-ribosylamino)methylideneamino]imidazole-4-carboxamide = 5-[(5-phospho-1-deoxy-D-ribulos-1-ylimino)methylamino]-1-(5-phospho-beta-D-ribosyl)imidazole-4-carboxamide [RHEA:15469]
Step 4 of 5: indole-3-glycerol-phosphate synthase (EC 4.1.1.48). Genes: trpC (F0L17_05535, A0A6G2B8K8), F0L17_26125 (A0A6G2BJT5)
  1-(2-carboxyphenylamino)-1-deoxy-D-ribulose 5-phosphate + H(+) = (1S,2R)-1-C-(indol-3-yl)glycerol 3-phosphate + CO2 + H2O [RHEA:23476]
Step 5 of 5: tryptophan synthase (EC 4.2.1.20). Genes: trpA (F0L17_05520, A0A6G2B8M0), trpB (F0L17_05525, A0A6G2B949), F0L17_26120 (A0A6G2BKA6)
  (1S,2R)-1-C-(indol-3-yl)glycerol 3-phosphate + L-serine = D-glyceraldehyde 3-phosphate + L-tryptophan + H2O [RHEA:10532]
